Tryptophan Biosynthesis (PW396378)

Organism: Escherichia coli K-12
Category: Metabolic

Description
Tryptophan biosynthesis is a critical anabolic pathway in bacteria that starts from chorismate, an intermediate derived from the shikimate pathway. In this process, chorismate is first converted into anthranilate through a reaction with glutamine, catalyzed by anthranilate synthase, which also releases ammonia as a byproduct. Anthranilate is then activated and condensed with phosphoribosyl pyrophosphate (PRPP) to form N-(5'-phosphoribosyl)-anthranilate, which undergoes several enzyme-catalyzed rearrangements and cyclizations to produce indole-3-glycerol phosphate. This intermediate is subsequently cleaved to generate indole, which reacts with serine in a reaction catalyzed by tryptophan synthase to form tryptophan. The pathway highlights the importance of chorismate as a branching point for the biosynthesis of aromatic amino acids, and tryptophan itself serves as a key building block for protein synthesis and a precursor for bioactive molecules like auxins and indole derivatives.

Reactions among these elements
1. Indole + L-Serine => Water + L-Tryptophan; enzyme: tryptophan synthase, β subunit dimer (trpB)

Proteins
Anthranilate synthase component 1 (trpE, P00895); Anthranilate synthase component II (trpD, P00904); Tryptophan biosynthesis protein trpCF (trpC, P00909); Tryptophan synthase alpha chain (trpA, P0A877); Tryptophan synthase beta chain (trpB, P0A879)

Compounds and other labels in the diagram
1-(2-carboxyphenylamino)-1-deoxy-D-ribulose 5-phosphate; Anthranilate synthase component 1; Chorismate; D-Glyceraldehyde 3-phosphate; Diphosphoric acid; Indole; Indoleglycerol phosphate; L-Serine; L-Tryptophan; Phosphoribosyl pyrophosphate; Pyruvic acid